Pyrimidine biosynthesis in Candidate division SR1 bacterium Aalborg AAW-1

Genome GCA_001007975.1 (Other_Bacteria); 4 of 10 orthologous groups present.

- Adk, Adenylate kinase (COG0563; EC 2.7.4.3): XF24_00467 (AKH32800.1, 191 aa), XF24_00556 (AKH32885.1, 214 aa)
  AMP + ATP = 2 ADP
- PyrH, Uridylate kinase (COG0528; EC 2.7.4.22): XF24_00853 (AKH33176.1, 231 aa)
  UMP + ATP = UDP + ADP
- Ndk, Nucleoside diphosphate kinase (COG0105; EC 2.7.4.6): XF24_00645 (AKH32972.1, 167 aa)
  (1) a ribonucleoside 5'-diphosphate + ATP = a ribonucleoside 5'-triphosphate + ADP. (2) a 2'-deoxyribonucleoside 5'-diphosphate + ATP = a 2'-deoxyribonucleoside 5'-triphosphate + ADP
- PyrG, CTP synthase (UTP-ammonia lyase) (COG0504; EC 6.3.4.2): XF24_00379 (AKH32720.1, 528 aa)
  UTP + L-glutamine + ATP + H2O = CTP + L-glutamate + ADP + phosphate + 2 H(+)
Not found in this genome: PyrB (COG0540), PyrC (COG0418), AllB (COG0044), PyrD (COG0167), PyrE (COG0461), PyrF (COG0284)
